L-tyrosine biosynthesis in Salsuginibacillus halophilus

Class: Amino-acid biosynthesis. Proteins placed by automatic annotation (unreviewed entries).

Sub-pathway: (4-hydroxyphenyl)pyruvate from prephenate (NAD(+) route)
Step 1 of 1: prephenate dehydrogenase (EC 1.3.1.12). Genes: B0H94_103117 (A0A2P8HWF8)
  prephenate + NAD(+) = 3-(4-hydroxyphenyl)pyruvate + CO2 + NADH [RHEA:13869]
